Phenylacetate degradation in Streptomyces dioscori

Class: Aromatic compound metabolism. Proteins placed by automatic annotation (unreviewed entries).

Member: phenylacetate--CoA ligase (EC 6.2.1.30). Genes: paaF (C6Y14_25110, A0A2P8Q3G2)
  2-phenylacetate + ATP + CoA = phenylacetyl-CoA + AMP + diphosphate [RHEA:20956]
